Tricarboxylic acid cycle in Lactobacillus amylolyticus DSM 11664

Class: Carbohydrate metabolism. Proteins placed by automatic annotation (unreviewed entries).

Sub-pathway: (S)-malate from fumarate
Step 1 of 1: fumarate hydratase (EC 4.2.1.2). Genes: fumC (HMPREF0493_1175, D4YUG4)
  (S)-malate = fumarate + H2O [RHEA:12460]
